# Rpl38l4
Organism: Rattus norvegicus (translated from human by orthology)
Identifier: D4A862

Regulation collected from pathway and interaction resources:
1. Signalling regulators without a cited paper, each activates Rpl38l4: Eif5b, Eif6 [Wang]
2. E2f4 regulates transcription of Rpl38l4 [HTRIdb; PMID 17531812]